Organism: Patagioenas fasciata monilis. Proteins placed by automatic annotation (unreviewed entries).

Sub-pathway: D-ribose 5-phosphate from beta-D-ribopyranose
Step 2 of 2: ribokinase (EC 2.7.1.15). Genes: RBKS (AV530_018831, A0A1V4JJR4)
  D-ribose + ATP = D-ribose 5-phosphate + ADP + H(+) [RHEA:13697]

Pathway: D-ribose degradation (carbohydrate metabolism) in Patagioenas fasciata monilis.
